Riboflavin metabolism - Physcomitrium patens (spreading earthmoss)
KEGG pathway ppp00740
Organism: Physcomitrium patens (spreading earthmoss) (Eukaryotes > Plants > other Land plants > Mosses)
Genes are placed on KEGG's reference pathway by orthology. The organism may not use every step.
Class: Metabolism > Metabolism of cofactors and vitamins

Riboflavin biosynthesis, plants and bacteria, GTP => riboflavin/FMN/FAD (module M00125, complete in this genome)
(1) GTP => 2,5-Diamino-6-(5-phospho-D-ribosylamino)pyrimidin-4(3H)-one. GTP + 4 H2O <=> Formate + 2,5-Diamino-6-(5-phospho-D-ribosylamino)pyrimidin-4(3H)-one + 2 Orthophosphate (R00425, EC 3.5.4.25). Catalysed by 3,4-dihydroxy 2-butanone 4-phosphate synthase / GTP cyclohydrolase II: 112279116, 112281573.
(2) 2,5-Diamino-6-(5-phospho-D-ribosylamino)pyrimidin-4(3H)-one => 5-Amino-6-(5'-phosphoribosylamino)uracil. 2,5-Diamino-6-(5-phospho-D-ribosylamino)pyrimidin-4(3H)-one + H2O <=> 5-Amino-6-(5'-phosphoribosylamino)uracil + Ammonia (R03459, EC 3.5.4.26). Catalysed by diaminohydroxyphosphoribosylaminopyrimidine deaminase / 5-amino-6-(5-phosphoribosylamino)uracil reductase: 112272854, 112274232, 112284209, 112286952, 112292758.
(3) 5-Amino-6-(5'-phosphoribosylamino)uracil => 5-Amino-6-(5'-phospho-D-ribitylamino)uracil. 5-Amino-6-(5'-phospho-D-ribitylamino)uracil + NADP+ <=> 5-Amino-6-(5'-phosphoribosylamino)uracil + NADPH + H+ (R03458, EC 1.1.1.193). Catalysed by diaminohydroxyphosphoribosylaminopyrimidine deaminase / 5-amino-6-(5-phosphoribosylamino)uracil reductase: 112272854, 112274232, 112284209, 112286952, 112292758.
(4) 5-Amino-6-(5'-phospho-D-ribitylamino)uracil => 5-Amino-6-(1-D-ribitylamino)uracil. 5-Amino-6-(5'-phospho-D-ribitylamino)uracil + H2O <=> 5-Amino-6-(1-D-ribitylamino)uracil + Orthophosphate (R07280, EC 3.1.3.104). Catalysed by FMN hydrolase / 5-amino-6-(5-phospho-D-ribitylamino)uracil phosphatase: 112280130; 5-amino-6-(5-phospho-D-ribitylamino)uracil phosphatase: 112288865, 112284908.
(5) New starting compound: D-Ribulose 5-phosphate => L-3,4-Dihydroxybutan-2-one 4-phosphate. D-Ribulose 5-phosphate <=> L-3,4-Dihydroxybutan-2-one 4-phosphate + Formate (R07281, EC 4.1.99.12). Catalysed by 3,4-dihydroxy 2-butanone 4-phosphate synthase / GTP cyclohydrolase II: 112279116, 112281573.
(6) 5-Amino-6-(1-D-ribitylamino)uracil + L-3,4-Dihydroxybutan-2-one 4-phosphate => 6,7-Dimethyl-8-(D-ribityl)lumazine. 5-Amino-6-(1-D-ribitylamino)uracil + L-3,4-Dihydroxybutan-2-one 4-phosphate <=> 6,7-Dimethyl-8-(D-ribityl)lumazine + 2 H2O + Orthophosphate (R04457, EC 2.5.1.78). Catalysed by 6,7-dimethyl-8-ribityllumazine synthase: 112278534, 112293219.
(7) 6,7-Dimethyl-8-(D-ribityl)lumazine => Riboflavin. 2 6,7-Dimethyl-8-(D-ribityl)lumazine <=> Riboflavin + 5-Amino-6-(1-D-ribitylamino)uracil (R00066, EC 2.5.1.9). Catalysed by riboflavin synthase: 112274440.
(8) Riboflavin => FMN. ATP + Riboflavin <=> ADP + FMN (R00549, EC 2.7.1.26). Catalysed by riboflavin kinase / FMN hydrolase: 112291589.
(9) FMN => FAD. ATP + FMN <=> Diphosphate + FAD (R00161, EC 2.7.7.2). Catalysed by FAD synthetase: 112283004, 112291020.

Further reactions
  FMN => Riboflavin. FMN + H2O <=> Riboflavin + Orthophosphate (R00548, EC 3.1.3.102, 3.1.3.2). Catalysed by tartrate-resistant acid phosphatase type 5: 112279222, 112284764, 112288370; FMN hydrolase / 5-amino-6-(5-phospho-D-ribitylamino)uracil phosphatase: 112280130; riboflavin kinase / FMN hydrolase: 112291589.
  FAD => FMN. FAD + H2O <=> AMP + FMN (R00160, EC 3.6.1.18, 3.6.1.9). Catalysed by ectonucleotide pyrophosphatase/phosphodiesterase family member 1/3: 112288912; ADP-ribose/FAD diphosphatase: 112289210.
  Prenol => Dimethylallyl phosphate. Prenol + ATP <=> Dimethylallyl phosphate + ADP (R12897, EC 2.7.1.-). Catalysed by hydroxyethylthiazole kinase: 112286249.

Compounds on the reference map, across all species
FAD; GTP; FMN; D-Ribulose 5-phosphate; Dimethylallyl diphosphate; Riboflavin; Ribitol; Reduced riboflavin; 5-Amino-6-(5'-phosphoribosylamino)uracil; 2,5-Diamino-6-(5-phospho-D-ribosylamino)pyrimidin-4(3H)-one; FADH2; Prenol; Lumichrome; Reduced FMN; Dimethylbenzimidazole; 6,7-Dimethyl-8-(D-ribityl)lumazine; 5-Amino-6-(5'-phospho-D-ribitylamino)uracil; 5-Amino-6-(1-D-ribitylamino)uracil; 7-Hydroxy-6-methyl-8-ribityllumazine; L-3,4-Dihydroxybutan-2-one 4-phosphate; 2-Amino-5-formylamino-6-(5-phospho-D-ribosylamino)pyrimidin-4(3H)-one; 2,5-Diamino-6-(5-phospho-D-ribitylamino)pyrimidin-4(3H)-one; Dimethylallyl phosphate; Prenylated FMNH2

Modules complete in this genome
  Riboflavin biosynthesis, plants and bacteria, GTP => riboflavin/FMN/FAD (M00125)

Related pathways
  Pentose phosphate pathway; Pentose and glucuronate interconversions; Purine metabolism; Porphyrin metabolism; Terpenoid backbone biosynthesis
